Metabolic network rhea_MYCBO of Mycobacterium bovis (strain ATCC BAA-935 / AF2122/97): one group of reactions.

- H(+) (translocated) <=> H(+) [generic compartment 1]
- NAD(+) + phosphate <=> H(+) + nicotinamide + ADP-alpha-D-ribose 1''-phosphate [generic compartment 1]. Genes: BQ2027_MB2011C
- N(6)-succinyl-L-lysyl-[protein] + NAD(+) + H2O <=> L-lysyl-[protein] + 2''-O-succinyl-ADP-D-ribose + nicotinamide [generic compartment 1]. Genes: BQ2027_MB1182C
- a uridine in RNA <=> a pseudouridine in RNA [generic compartment 1]. Genes: BQ2027_MB1567 or BQ2027_MB1738
- AH2 + a 2,3-dehydroacyl-CoA <=> A + a 2,3-saturated acyl-CoA [generic compartment 1]. Genes: BQ2027_MB0997C or BQ2027_MB3302C or BQ2027_MB0897
- oxidized coenzyme F420-(gamma-L-Glu)(n) + GTP + L-glutamate <=> oxidized coenzyme F420-(gamma-L-Glu)(n+1) + GDP + phosphate [generic compartment 1]. Genes: BQ2027_MB3290
- diphosphate + a long-chain fatty acyl-AMP <=> ATP + a long-chain fatty acid [generic compartment 1]. Genes: BQ2027_MB2966
- holo-[mycocerosate synthase] + a long-chain fatty acyl-AMP <=> a long-chain fatty acyl-[mycocerosate synthase] + AMP [generic compartment 1]. Genes: BQ2027_MB2966
- CDP + alpha,alpha-trehalose 6-phosphate + H(+) <=> D-glucose 6-phosphate + CDP-alpha-D-glucose [generic compartment 1]. Genes: BQ2027_MB3520
- D-glucose 6-phosphate + TDP-alpha-D-glucose <=> alpha,alpha-trehalose 6-phosphate + H(+) + 5-methyl-UDP [generic compartment 1]. Genes: BQ2027_MB3520
- (6S)-5,6,7,8-tetrahydrofolate + dTDP-4-formamido-4,6-dideoxy-alpha-D-glucose + H(+) <=> (6R)-10-formyltetrahydrofolate + dTDP-4-amino-4,6-dideoxy-alpha-D-glucose [generic compartment 1]. Genes: BQ2027_MB3438C
- a fatty acid ester + H2O <=> a fatty acid + an aliphatic alcohol [generic compartment 1]. Genes: BQ2027_MB2006C
- a 5'-end NAD(+)-phospho-ribonucleoside in mRNA + H2O <=> a 5'-end phospho-adenosine-phospho-ribonucleoside in mRNA + beta-nicotinamide D-ribonucleotide [generic compartment 1]. Genes: BQ2027_MB3224C
- peroxynitrite <=> nitrate [generic compartment 1]. Genes: BQ2027_MB2736C or BQ2027_MB0836C
- GDP + AMP + H(+) <=> GTP + adenosine [generic compartment 1]. Genes: BQ2027_MB2225C
- adenosine + dGTP <=> AMP + H(+) + dGDP [generic compartment 1]. Genes: BQ2027_MB2225C
- N(6)-biotinyl-L-lysyl-[protein] + methylmalonyl-CoA <=> N(6)-carboxybiotinyl-L-lysyl-[protein] + propanoyl-CoA [generic compartment 1]. Genes: BQ2027_MB2271
- (2E)-decenoyl-[ACP] + glycine + H2O <=> holo-[ACP] + (3R)-3-[(carboxylmethyl)amino]decanoate [generic compartment 1]. Genes: BQ2027_MB0101
- [protein]-peptidylproline (omega=0) <=> [protein]-peptidylproline (omega=180) [generic compartment 1]. Genes: BQ2027_MB0009 or BQ2027_MB2489C

Group: reactions without an EC number
